Isopentenyl diphosphate biosynthesis via DXP pathway in Isoptericola sediminis

Class: Isoprenoid biosynthesis. Proteins placed by automatic annotation (unreviewed entries).

Sub-pathway: isopentenyl diphosphate from 1-deoxy-D-xylulose 5-phosphate
Step 1 of 6: 1-deoxy-D-xylulose-5-phosphate reductoisomerase (EC 1.1.1.267). Genes: dxr (HLI28_04325, A0A849K365)
  2-C-methyl-D-erythritol 4-phosphate + NADP(+) = 1-deoxy-D-xylulose 5-phosphate + NADPH + H(+) [RHEA:13717]
Step 2 of 6: 2-C-methyl-D-erythritol 4-phosphate cytidylyltransferase (EC 2.7.7.60). Genes: ispD (HLI28_08140, A0A849K3Y2)
  2-C-methyl-D-erythritol 4-phosphate + CTP + H(+) = 4-CDP-2-C-methyl-D-erythritol + diphosphate [RHEA:13429]
Step 3 of 6: 4-(cytidine 5'-diphospho)-2-C-methyl-D-erythritol kinase (EC 2.7.1.148). Genes: ispE (HLI28_08765, A0A849JWF4)
  4-CDP-2-C-methyl-D-erythritol + ATP = 4-CDP-2-C-methyl-D-erythritol 2-phosphate + ADP + H(+) [RHEA:18437]
Step 4 of 6: 2-C-methyl-D-erythritol 2,4-cyclodiphosphate synthase (EC 4.6.1.12). Genes: ispF (HLI28_08145, A0A849JW43)
  4-CDP-2-C-methyl-D-erythritol 2-phosphate = 2-C-methyl-D-erythritol 2,4-cyclic diphosphate + CMP [RHEA:23864]
Step 5 of 6: (E)-4-hydroxy-3-methylbut-2-enyl-diphosphate synthase (flavodoxin) (EC 1.17.7.3). Genes: ispG (HLI28_04315, A0A849K0V0)
  (2E)-4-hydroxy-3-methylbut-2-enyl diphosphate + oxidized [flavodoxin] + H2O + 2 H(+) = 2-C-methyl-D-erythritol 2,4-cyclic diphosphate + reduced [flavodoxin] [RHEA:43604]
Step 6 of 6: 4-hydroxy-3-methylbut-2-enyl diphosphate reductase (EC 1.17.7.4). Genes: ispH (HLI28_12230, A0A849JYC9)
  isopentenyl diphosphate + 2 oxidized [2Fe-2S]-[ferredoxin] + H2O = (2E)-4-hydroxy-3-methylbut-2-enyl diphosphate + 2 reduced [2Fe-2S]-[ferredoxin] + 2 H(+) [RHEA:24488]
  dimethylallyl diphosphate + 2 oxidized [2Fe-2S]-[ferredoxin] + H2O = (2E)-4-hydroxy-3-methylbut-2-enyl diphosphate + 2 reduced [2Fe-2S]-[ferredoxin] + 2 H(+) [RHEA:24825]
